A KEGG organism pathway
Organism: Clostridium kluyveri DSM 555 (Prokaryotes > Bacteria > Clostridia > Clostridium)
Genes are placed on KEGG's reference pathway by orthology. The organism may not use every step.

[Reaction sequence 1]
1) Tetrahydrofolate <=> 5,10-Methylenetetrahydrofolate. 5,10-Methylenetetrahydrofolate + Glycine + H2O <=> Tetrahydrofolate + L-Serine (R00945, EC 2.1.2.1). Catalysed by glycine hydroxymethyltransferase: glyA (CKL_1284).
2) 5,10-Methylenetetrahydrofolate <=> 5,10-Methenyltetrahydrofolate. 5,10-Methylenetetrahydrofolate + NADP+ <=> 5,10-Methenyltetrahydrofolate + NADPH (R01220, EC 1.5.1.5). Catalysed by methylenetetrahydrofolate dehydrogenase (NADP+) / methenyltetrahydrofolate cyclohydrolase: folD (CKL_0442).
3) 5,10-Methenyltetrahydrofolate <=> 10-Formyltetrahydrofolate. 5,10-Methenyltetrahydrofolate + H2O <=> 10-Formyltetrahydrofolate + H+ (R01655, EC 3.5.4.9). Catalysed by methylenetetrahydrofolate dehydrogenase (NADP+) / methenyltetrahydrofolate cyclohydrolase: folD; methenyltetrahydrofolate cyclohydrolase: fchA (CKL_0441).
4) 10-Formyltetrahydrofolate <=> Tetrahydrofolate. Tetrahydrofolate + Formate + ATP <=> ADP + Orthophosphate + 10-Formyltetrahydrofolate (R00943, EC 6.3.4.3). Catalysed by formate--tetrahydrofolate ligase: fhs (CKL_0440).

[Further reactions]
- L-Methionine => S-Adenosyl-L-methionine. Orthophosphate + Diphosphate + S-Adenosyl-L-methionine <=> ATP + L-Methionine + H2O (R00177, EC 2.5.1.6). Catalysed by S-adenosylmethionine synthetase: metK1 (CKL_1633), metK2 (CKL_2650), metK3 (CKL_3674).
- 5-Methyltetrahydrofolate <=> Tetrahydrofolate. 5-Methyltetrahydrofolate + L-Homocysteine <=> Tetrahydrofolate + L-Methionine (R00946, EC 2.1.1.13). Catalysed by 5-methyltetrahydrofolate--homocysteine methyltransferase: metH1 (CKL_0976); methionine synthase / methylenetetrahydrofolate reductase (NADH): metH2 (CKL_1762).
- Tetrahydrofolate <=> 5,10-Methylenetetrahydrofolate. [Protein]-S8-aminomethyldihydrolipoyllysine + Tetrahydrofolate <=> Dihydrolipoylprotein + 5,10-Methylenetetrahydrofolate + Ammonia (R04125, EC 2.1.2.10). Catalysed by glycine cleavage system T protein (aminomethyltransferase): gcvT (CKL_1774).
- Dihydrofolate <=> Tetrahydrofolate. Tetrahydrofolate + NAD+ <=> Dihydrofolate + NADH + H+ (R00936, EC 1.5.1.3). Catalysed by dihydrofolate reductase: dfrD (CKL_2200).
- Dihydrofolate <=> Tetrahydrofolate. Tetrahydrofolate + NADP+ <=> Dihydrofolate + NADPH + H+ (R00939, EC 1.5.1.3). Catalysed by dihydrofolate reductase: dfrD.
- 5,10-Methylenetetrahydrofolate => 5-Methyltetrahydrofolate. 5-Methyltetrahydrofolate + NAD+ <=> 5,10-Methylenetetrahydrofolate + NADH + H+ (R07168, EC 1.5.1.54). Catalysed by methionine synthase / methylenetetrahydrofolate reductase (NADH): metH2.
- 5,10-Methenyltetrahydrofolate => Folinic acid. Folinic acid <=> 5,10-Methenyltetrahydrofolate + H2O (R02300, EC 2.1.2.10). Catalysed by glycine cleavage system T protein (aminomethyltransferase): gcvT.
- Folinic acid => 5,10-Methenyltetrahydrofolate. ATP + Folinic acid + H+ <=> ADP + Orthophosphate + 5,10-Methenyltetrahydrofolate (R02301, EC 6.3.3.2). Catalysed by 5-formyltetrahydrofolate cyclo-ligase: CKL_1490.
- 5,10-Methenyltetrahydrofolate => Tetrahydrofolate. 5'-Phosphoribosylglycinamide + 5,10-Methenyltetrahydrofolate + H2O <=> 5'-Phosphoribosyl-N-formylglycinamide + Tetrahydrofolate (R04326, EC 2.1.2.2). Catalysed by phosphoribosylglycinamide formyltransferase 1: purN (CKL_2685).
- 10-Formyltetrahydrofolate <=> Tetrahydrofolate. 10-Formyltetrahydrofolate + 5'-Phosphoribosylglycinamide <=> Tetrahydrofolate + 5'-Phosphoribosyl-N-formylglycinamide (R04325, EC 2.1.2.2). Catalysed by phosphoribosylglycinamide formyltransferase 1: purN.
- 10-Formyltetrahydrofolate <=> Tetrahydrofolate. 10-Formyltetrahydrofolate + 1-(5'-Phosphoribosyl)-5-amino-4-imidazolecarboxamide <=> Tetrahydrofolate + 1-(5'-Phosphoribosyl)-5-formamido-4-imidazolecarboxamide (R04560, EC 2.1.2.3). Catalysed by phosphoribosylaminoimidazolecarboxamide formyltransferase / IMP cyclohydrolase: purH (CKL_2684).
- L-Homocysteine => L-Methionine. S-Methyl-L-methionine + L-Homocysteine <=> 2 L-Methionine (R11063, EC 2.1.1.10). Catalysed by homocysteine S-methyltransferase: CKL_2259.
- Folate => Tetrahydrofolate. Tetrahydrofolate + 2 NAD+ <=> Folate + 2 NADH + 2 H+ (R00937, EC 1.5.1.3). Catalysed by dihydrofolate reductase: dfrD.
- Folate => Tetrahydrofolate. Tetrahydrofolate + 2 NADP+ <=> Folate + 2 NADPH + 2 H+ (R00940, EC 1.5.1.3). Catalysed by dihydrofolate reductase: dfrD.
- Folate <=> Dihydrofolate. Dihydrofolate + NAD+ <=> Folate + NADH + H+ (R02235, EC 1.5.1.3). Catalysed by dihydrofolate reductase: dfrD.
- Folate <=> Dihydrofolate. Dihydrofolate + NADP+ <=> Folate + NADPH + H+ (R02236, EC 1.5.1.3). Catalysed by dihydrofolate reductase: dfrD.

[Other genes on the map]
- gcvPA (CKL_1772): GcvPA [K00282; EC 1.4.4.2]
- gcvPB (CKL_1771): GcvPB [K00283; EC 1.4.4.2]
- bfmBC (CKL_1769): BfmBC [K00382; EC 1.8.1.4]
- lpdA (CKL_2268): LpdA [K00382; EC 1.8.1.4]
- gcvH (CKL_1773): GcvH [K02437]
- thyX (CKL_2204): ThyX

Name of this pathway: One carbon pool by folate - Clostridium kluyveri DSM 555
KEGG pathway ckl00670
Class: Metabolism > Metabolism of cofactors and vitamins

[Modules complete in this genome]
- C1-unit interconversion, prokaryotes (M00140)
- Glycine cleavage system (M00621)
